A KEGG organism pathway
Organism: Drosophila grimshawi (Eukaryotes > Animals > Insects > Diptera)
Genes are placed on KEGG's reference pathway by orthology. The organism may not use every step.

[Interactions and regulation (reference wiring, genes placed by orthology)]
  dpp activates tkv/sax.
  tkv/sax activates Mad by phosphorylation.
  tkv/sax binds wit.
  sog inhibits dpp/gbb.
  dpp/gbb activates wit.
  Mad activates Med.
  The complex of Med + Mad induces expression of emc.
  rl inhibits Mad and Smox.
  Smox activates Med.
  l(2)k09913 inhibits Mad.
  MAN1 inhibits Mad and Smox.
  babo activates Smox by phosphorylation.
  Dad inhibits Smox and Mad.
  Dad binds Smurf.
  Smurf inhibits babo.
  Sara dissociates from Smox.
  The complex of Med + Smox activates the complex of Dp + E2f2 + Rbf2/6565507 [RBL1].
  The complex of Dp + E2f2 + Rbf2/6565507 [RBL1] represses expression of Myc.
  The complex of 6558539 [SKP1] group (6558539 [SKP1], 6559166 [SKP1], 6560721 [SKP1], 6566228 [SKP1]) + Cul1 + Roc1b group (Roc1b, Roc1a, 6559441 [RBX1], 6562654 [RBX1]) inhibits Smox.
  The complex of HDAC1 + Sin3A inhibits Med.
  sax activates Smox by phosphorylation.
  Rho1/116805005 [RHOA]/6560052 [RHOA] activates 6565215 [ROCK1].
  mts/Pp2A-29B activates S6k by dephosphorylation.

[Genes]
  sog (6565558): dorsal-ventral patterning protein Sog [K04657]
  dpp (6561971): protein decapentaplegic [K04662]
  gbb (6559147): protein 60A [K16621]
  116805677
  6566717: thrombospondin type-1 domain-containing protein 4-like isoform X2 [K23377]
  tkv (6566681): bone morphogenetic protein receptor type-1B isoform X1 [K13578; EC 2.7.11.30]
  sax (6559092): activin receptor type-1 isoform X1 [K04675; EC 2.7.11.30]
  wit (6570686): bone morphogenetic protein receptor type-2 [K04671; EC 2.7.11.30]
  babo (6561166): TGF-beta receptor type-1 isoform X1 [K04674; EC 2.7.11.30]
  put (6569671): activin receptor type-2A [K13596; EC 2.7.11.30]
  Mad (6561737): protein mothers against dpp isoform X2 [K04676]
  Smox (6566214): mothers against decapentaplegic homolog 3 [K23605]
  Med (6563824): mothers against decapentaplegic homolog 4 isoform X1 [K04501]
  Dad (6563716): mothers against decapentaplegic homolog 6 [K04677]
  Smurf (6559510): E3 ubiquitin-protein ligase Smurf1 [K04678; EC 2.3.2.26]
  Sara (6559938): uncharacterized protein LOC6559938 [K04679]
  Roc1b (6558239): RING-box protein 1B [K03868; EC 2.3.2.32]
  6559441: RING-box protein 1 [K03868; EC 2.3.2.32]
  6562654: RING-box protein 1 [K03868; EC 2.3.2.32]
  Roc1a (6569282): RING-box protein 1A [K03868; EC 2.3.2.32]
  Cul1 (6560496): cullin homolog 1 [K03347]
  6558539: SKP1-like protein 11 [K03094]
  6559166: S-phase kinase-associated protein 1 [K03094]
  6560721: S-phase kinase-associated protein 1 [K03094]
  6566228: S-phase kinase-associated protein 1 [K03094]
  rl (6567034): mitogen-activated protein kinase ERK-A isoform X1 [K04371; EC 2.7.11.24]
  l(2)k09913 (6560008): uncharacterized protein LOC6560008 isoform X1 [K28359]
  MAN1 (6560630): inner nuclear membrane protein Man1 [K19410]
  116805005: ras-like GTP-binding protein Rho1 [K04513]
  6560052: ras-like GTP-binding protein Rho1 [K04513]
  Rho1 (6560749): ras-like GTP-binding protein Rho1 [K04513]
  6565215: rho-associated protein kinase 1 isoform X2 [K04514; EC 2.7.11.39]
  Pp2A-29B (6562903): serine/threonine-protein phosphatase PP2A 65 kDa regulatory subunit isoform X1 [K03456]
  mts (6562894): serine/threonine-protein phosphatase PP2A [K04382; EC 3.1.3.16]
  S6k (6557538): ribosomal protein S6 kinase beta-2 isoform X2 [K04688; EC 2.7.11.1]
  emc (6557011): protein extra-macrochaetae [K17696]
  6565507: retinoblastoma family protein isoform X2 [K04681]
  Rbf2 (6567437): retinoblastoma family protein [K04681]
  E2f2 (6566678): transcription factor E2F2 [K04682]
  Dp (6561059): transcription factor Dp isoform X1 [K04683]
  nej (6564509): CREB-binding protein isoform X1 [K04498; EC 2.3.1.48]
  Sin3A (6560232): uncharacterized protein LOC6560232 [K11644]
  HDAC1 (6558583): histone deacetylase HDAC1 [K06067; EC 3.5.1.98]
  Myc (6565066): myc protein [K04377]

This pathway is TGF-beta signaling pathway - Drosophila grimshawi.
KEGG pathway dgr04350
Class: Environmental Information Processing > Signal transduction
